Clusters of the STRING functional association network
Organism: Paraburkholderia tropica
Each line gives the genes, then the name.

SEJ04402.1, gapA, gpmA, fbp, pgi, eno, tal, tpiA, SEK04696.1, SEK11395.1, SEK11398.1, pgk -> Glycolysis, and Pentose shunt
SEI87410.1, SEJ03325.1, SEJ23146.1, aqpZ, SEJ52713.1, ugpQ, SEK14888.1, SEK14984.1, SEK15551.1, glpK, SEK15555.1 -> Aquaporin-like, and Cyclic nucleotide-monophosphate binding domain
SEI87410.1, SEJ03325.1, SEJ23146.1, aqpZ, SEK14888.1, SEK14984.1 -> Cyclic nucleotide-monophosphate binding domain, and Aquaporin transporter
SEJ52713.1, ugpQ, SEK15551.1, glpK, SEK15555.1 -> Alditol phosphate metabolic process, and Fluid transport
gapA, eno, tpiA, SEK11395.1, pgk -> Glycolysis
SEK02948.1, SEK05299.1, SEK05305.1, SEK06987.1, SEK11592.1, SEK11596.1, SEK14802.1, SEK14806.1, SEK14808.1, SEK14811.1, SEK14813.1 -> Mixed, incl. Transcription regulator, HTH DeoR-type, conserved site, and C-type lectin fold
SEK14802.1, SEK14806.1, SEK14808.1, SEK14811.1, SEK14813.1 -> Mixed, incl. C-type lectin fold, and Sulfuric ester hydrolase activity
SEI87576.1, SEI81378.1, SEI81397.1, SEI81451.1, SEI81486.1, SEI81523.1, SEI81554.1, SEJ03825.1, SEJ03850.1, SEJ03879.1, SEJ03905.1, uxuA, SEJ38747.1, rhaM, SEJ38823.1, rhmD, SEJ38879.1, SEJ38901.1, SEJ38929.1, SEJ51351.1, SEJ52820.1, SEJ61045.1, SEJ61070.1, SEJ61090.1, SEJ61110.1, SEJ68199.1, SEJ68219.1, SEJ68245.1, SEJ68265.1, SEJ68284.1, SEJ68304.1, SEJ68327.1, SEJ68349.1, SEJ68367.1, SEJ68383.1, SEJ70961.1, SEJ98871.1, SEJ98881.1, SEJ98896.1, SEJ98912.1, SEJ98921.1, SEJ98974.1, SEJ98984.1, SEJ98991.1, SEJ98997.1, SEJ99006.1, SEK03299.1, SEK04992.1, SEK05000.1, SEK06947.1, SEK06236.1, SEK07522.1, SEK09577.1, SEK09760.1, SEK09765.1, SEK11463.1 -> Mixed, incl. Ascorbate and aldarate metabolism, and Fructose and mannose metabolism
SEI87576.1, SEI81378.1, SEI81397.1, SEI81451.1, SEI81486.1, SEI81523.1, SEI81554.1, SEJ03825.1, SEJ03850.1, SEJ03879.1, SEJ03905.1, uxuA, SEJ38747.1, rhaM, SEJ38823.1, rhmD, SEJ38879.1, SEJ38901.1, SEJ38929.1, SEJ51351.1, SEJ52820.1, SEJ61045.1, SEJ61070.1, SEJ61090.1, SEJ61110.1, SEJ70961.1, SEJ98871.1, SEJ98881.1, SEJ98896.1, SEJ98912.1, SEJ98921.1, SEJ98974.1, SEJ98984.1, SEJ98991.1, SEJ98997.1, SEJ99006.1, SEK03299.1, SEK04992.1, SEK05000.1, SEK06947.1, SEK06236.1, SEK07522.1, SEK09577.1, SEK09760.1, SEK09765.1, SEK11463.1 -> Mixed, incl. Ascorbate and aldarate metabolism, and Galactonate catabolic process
SEI81378.1, SEI81397.1, SEI81451.1, SEI81486.1, SEI81523.1, SEI81554.1, SEJ03825.1, SEJ03850.1, SEJ03879.1, SEJ03905.1, uxuA, SEJ38747.1, rhaM, SEJ38823.1, rhmD, SEJ38879.1, SEJ38901.1, SEJ38929.1, SEJ51351.1, SEJ52820.1, SEJ61045.1, SEJ61070.1, SEJ61090.1, SEJ61110.1, SEJ70961.1, SEJ98871.1, SEK03299.1, SEK04992.1, SEK05000.1, SEK06947.1, SEK06236.1, SEK07522.1, SEK09577.1, SEK09760.1, SEK09765.1, SEK11463.1 -> Mixed, incl. Ascorbate and aldarate metabolism, and Galactonate catabolic process
SEI81523.1, SEI81554.1, SEJ03825.1, SEJ03850.1, SEJ03879.1, SEJ03905.1, uxuA, SEJ51351.1, SEJ61045.1, SEJ61070.1, SEJ61090.1, SEJ61110.1, SEJ70961.1, SEJ98871.1, SEK04992.1, SEK05000.1, SEK06236.1, SEK07522.1, SEK09577.1, SEK09760.1, SEK09765.1, SEK11463.1 -> Ascorbate and aldarate metabolism, and Galactonate catabolic process
SEI81523.1, SEI81554.1, SEJ03825.1, SEJ03850.1, SEJ03879.1, SEJ03905.1, uxuA, SEJ51351.1, SEJ98871.1, SEK04992.1, SEK05000.1, SEK09577.1, SEK09760.1, SEK11463.1 -> Mixed, incl. Galactonate catabolic process, and UxaA/GarD, SAF domain
SEI81523.1, SEI81554.1, uxuA, SEJ51351.1, SEK04992.1, SEK05000.1, SEK09577.1, SEK09760.1 -> Mixed, incl. UxaA/GarD, SAF domain, and Dicarboxylic acid catabolic process
SEJ61045.1, SEJ61070.1, SEJ61090.1, SEJ61110.1, SEJ70961.1, SEK06236.1, SEK07522.1, SEK09765.1 -> Alpha-ketoglutaric semialdehyde dehydrogenase, and 4-hydroxy-tetrahydrodipicolinate synthase activity
SEI81378.1, SEI81397.1, SEI81451.1, SEI81486.1, SEJ38747.1, rhaM, SEJ38823.1, rhmD, SEJ38879.1, SEJ38901.1, SEJ38929.1, SEJ52820.1, SEK03299.1, SEK06947.1 -> Fructose and mannose metabolism, and Urate catabolic process
SEI81378.1, SEI81397.1, SEI81451.1, SEI81486.1, SEK03299.1 -> Aldo-keto reductase, and Urate catabolic process
SEJ38823.1, rhmD, SEJ38879.1, SEJ38901.1, SEJ38929.1 -> Mixed, incl. L-rhamnonate dehydratase activity, and Urate catabolic process
SEI87576.1, SEJ98974.1, SEJ98984.1, SEJ98991.1, SEJ98997.1, SEJ99006.1 -> Mixed, incl. L-rhamnonate dehydratase activity, and Galactose mutarotase-like domain superfamily
SEJ68245.1, SEJ68265.1, SEJ68284.1, SEJ68304.1, SEJ68327.1, SEJ68349.1, SEJ68367.1 -> Mixed, incl. 3,4-dihydroxybenzoate catabolic process, and Class II aldolase/adducin N-terminal
SEJ71331.1, SEJ71353.1, SEJ71375.1, SEJ71394.1, SEJ71407.1 -> Mixed, incl. ChrR Cupin-like domain, and Sugar phosphate transporter
SEJ19205.1, SEJ19263.1, SEJ18496.1, SEJ59275.1, SEJ62026.1, SEJ62051.1, SEJ62072.1, SEJ62097.1, SEJ62131.1, SEJ62152.1, SEJ69386.1, SEJ69406.1, SEJ71471.1, SEJ65419.1, SEJ65437.1, SEJ66910.1, SEJ66930.1, SEJ65477.1, SEJ98821.1, SEJ98832.1, SEJ99219.1, SEJ99230.1, SEJ99266.1, SEJ99451.1, SEK04859.1, SEK05888.1, SEK05894.1, SEK07041.1, SEK06278.1, SEK06287.1, SEK06291.1, SEK05868.1, SEK05876.1, SEK05882.1, SEK07533.1, SEK07536.1, SEK07538.1, SEK07540.1, SEK07543.1, SEK07544.1, SEK07490.1, SEK07495.1, SEK07498.1, SEK07508.1, SEK07514.1, SEK12195.1, SEK12368.1, SEK12372.1, SEK12377.1, SEK12380.1, SEK12383.1, SEK12386.1, SEK12392.1, SEK13822.1, SEK13825.1, SEK14844.1, SEK15460.1, SEK15461.1, SEK15776.1 -> Mixed, incl. Phenol-containing compound catabolic process, and Polycyclic aromatic hydrocarbon degradation
SEJ19205.1, SEJ19263.1, SEJ62026.1, SEJ62051.1, SEJ62072.1, SEJ62097.1, SEJ62131.1, SEJ62152.1, SEJ71471.1, SEJ65419.1, SEJ65437.1, SEJ65477.1, SEJ98821.1, SEJ98832.1, SEJ99266.1, SEK05888.1, SEK05894.1, SEK07041.1, SEK06278.1, SEK06287.1, SEK06291.1, SEK05868.1, SEK05876.1, SEK05882.1, SEK07533.1, SEK07536.1, SEK07538.1, SEK07540.1, SEK07543.1, SEK07544.1, SEK07490.1, SEK07495.1, SEK07498.1, SEK07508.1, SEK07514.1, SEK12368.1, SEK12372.1, SEK12377.1, SEK12380.1, SEK12383.1, SEK12386.1, SEK12392.1, SEK13822.1, SEK13825.1, SEK14844.1 -> Mixed, incl. Phenol-containing compound catabolic process, and Polycyclic aromatic hydrocarbon degradation
SEJ19205.1, SEJ19263.1, SEJ62026.1, SEJ62051.1, SEJ62072.1, SEJ62097.1, SEJ62131.1, SEJ62152.1, SEJ71471.1, SEJ65419.1, SEJ65437.1, SEJ65477.1, SEJ99266.1, SEK07041.1, SEK06278.1, SEK07533.1, SEK07536.1, SEK07538.1, SEK07540.1, SEK07543.1, SEK07544.1, SEK07490.1, SEK07495.1, SEK07498.1, SEK07508.1, SEK07514.1, SEK12368.1, SEK12372.1, SEK12377.1, SEK12380.1, SEK12383.1, SEK12386.1, SEK12392.1, SEK13822.1, SEK13825.1, SEK14844.1 -> Mixed, incl. Lignin metabolic process, and Polycyclic aromatic hydrocarbon degradation
SEJ19205.1, SEJ19263.1, SEJ62026.1, SEJ62051.1, SEJ62072.1, SEJ62097.1, SEJ62131.1, SEJ62152.1, SEJ71471.1, SEJ65477.1, SEJ99266.1, SEK07041.1, SEK07533.1, SEK07536.1, SEK07538.1, SEK07540.1, SEK07543.1, SEK07544.1, SEK07490.1, SEK07495.1, SEK07498.1, SEK07508.1, SEK07514.1, SEK12368.1, SEK12372.1, SEK12383.1, SEK13822.1, SEK13825.1, SEK14844.1 -> Mixed, incl. Lignin metabolic process, and Polycyclic aromatic hydrocarbon degradation
SEK07533.1, SEK07536.1, SEK07538.1, SEK07540.1, SEK07543.1, SEK07544.1, SEK07495.1, SEK07498.1, SEK07508.1, SEK07514.1, SEK12368.1, SEK12372.1, SEK12383.1, SEK13822.1, SEK13825.1 -> Lignin metabolic process, and Polycyclic aromatic hydrocarbon degradation
SEK07536.1, SEK07538.1, SEK07540.1, SEK07543.1, SEK07544.1, SEK12368.1, SEK12372.1, SEK12383.1, SEK13822.1, SEK13825.1 -> 2-amino-3-carboxymuconate-6-semialdehyde decarboxylase, and Polycyclic aromatic hydrocarbon degradation
SEK07536.1, SEK07538.1, SEK07540.1, SEK07543.1, SEK07544.1 -> Mixed, incl. 2-amino-3-carboxymuconate-6-semialdehyde decarboxylase, and Catalytic LigB subunit of aromatic ring-opening dioxygenase
SEK12368.1, SEK12372.1, SEK12383.1, SEK13822.1, SEK13825.1 -> 2-amino-3-carboxymuconate-6-semialdehyde decarboxylase, and Polycyclic aromatic hydrocarbon degradation
SEJ19205.1, SEJ19263.1, SEJ62026.1, SEJ62051.1, SEJ62072.1, SEJ62097.1, SEJ62131.1, SEJ62152.1, SEJ71471.1, SEJ65477.1, SEJ99266.1, SEK07041.1, SEK07490.1, SEK14844.1 -> Mixed, incl. Ribonuclease E inhibitor RraA/RraA-like protein, and Gallate dioxygenase, N-terminal
SEJ19205.1, SEJ19263.1, SEJ62131.1, SEJ62152.1, SEK07041.1, SEK14844.1 -> Mixed, incl. PrpF protein, and Gallate dioxygenase, N-terminal
SEJ17681.1, zwf, zwf-2, zwf-3, pgl, glk -> Glucose metabolism, and ROK family
SEK05888.1, SEK05894.1, SEK05868.1, SEK05876.1, SEK05882.1 -> 4-hydroxy-4-methyl-2-oxoglutarate aldolase activity, and DegT/DnrJ/EryC1/StrS aminotransferase family
SEJ18496.1, SEJ59275.1, SEJ66910.1, SEJ66930.1, SEJ99451.1, SEK04859.1, SEK12195.1, SEK15460.1, SEK15461.1, SEK15776.1 -> Mixed, incl. Autotransporter beta-domain, and Xaa-Pro dipeptidyl-peptidase-like domain
SEJ18496.1, SEJ59275.1, SEJ99451.1, SEK04859.1, SEK12195.1 -> Mixed, incl. Autotransporter, pectate lyase C-like domain superfamily, and Xaa-Pro dipeptidyl-peptidase-like domain
SEJ16515.1, SEJ16573.1, SEJ16597.1, SEJ16618.1, SEJ36273.1, SEJ36301.1 -> Mixed, incl. Nucleoside monophosphate catabolic process, and NIPSNAP
SEJ60358.1, SEJ93318.1, SEK01477.1, SEK01532.1, SEK07646.1 -> Ectoine catabolic process, and Creatinase, N-terminal
SEI86514.1, SEJ01612.1, SEJ01637.1, SEJ01672.1, SEJ01700.1, SEJ03593.1, SEJ03620.1, SEJ03648.1, SEJ03682.1, SEJ04840.1, SEJ26737.1, SEJ48094.1, SEJ57635.1, SEJ99121.1, SEJ99130.1 -> Mixed, incl. Aldonate transmembrane transport, and SIS domain
SEJ01612.1, SEJ01637.1, SEJ01672.1, SEJ01700.1, SEJ48094.1 -> Mixed, incl. GlmS/FrlB, SIS domain 2, and Glucosamine-containing compound metabolic process
SEI86514.1, SEJ04840.1, SEJ26737.1, SEJ57635.1, SEJ99121.1, SEJ99130.1 -> Aldonate transmembrane transport, and Gluconokinase activity
SEI87363.1, SEJ25578.1, SEJ25603.1, SEJ25631.1, SEJ25662.1, SEJ52693.1, SEJ66875.1, gabD-2, SEJ79047.1, SEJ94351.1, SEJ95415.1, SEJ95426.1, SEJ95435.1, SEJ96677.1, astE, astB, astD, SEK08887.1, SEK08891.1, argD-2, SEK12057.1 -> Mixed, incl. Arginine catabolic process to succinate, and RarD protein
